Organism: Coleophoma cylindrospora. Proteins placed by automatic annotation (unreviewed entries).

Member: thymidylate synthase (EC 2.1.1.45). Genes: BP6252_08492 (A0A3D8R5Z6)
  dUMP + (6R)-5,10-methylene-5,6,7,8-tetrahydrofolate = 7,8-dihydrofolate + dTMP [RHEA:12104]

Pathway: dTTP biosynthesis (pyrimidine metabolism) in Coleophoma cylindrospora.
